A KEGG organism pathway
Organism: Congregibacter variabilis (Prokaryotes > Bacteria > other Gammaproteobacteria > Congregibacter)
Projected from a reference pathway through KEGG orthologs, so not all of it need apply to this organism.

Reaction sequence 1
Step 1: Acetyl-CoA + Oxaloacetate <=> Citrate. Citrate + CoA <=> Acetyl-CoA + H2O + Oxaloacetate (R00351, EC 2.3.3.1). Catalysed by citrate synthase: gltA (R0135_02235).
Step 2: Citrate <=> Isocitrate. Citrate <=> cis-Aconitate + H2O (R01325, EC 4.2.1.3). Catalysed by aconitate hydratase 2 / 2-methylisocitrate dehydratase: acnB (R0135_03670). Then: Isocitrate <=> cis-Aconitate + H2O (R01900, EC 4.2.1.3). Catalysed by aconitate hydratase 2 / 2-methylisocitrate dehydratase: acnB. Alternatively: Citrate <=> Isocitrate (R01324, EC 4.2.1.3). Catalysed by aconitate hydratase 2 / 2-methylisocitrate dehydratase: acnB.
Step 3: Isocitrate => 2-Oxoglutarate. Isocitrate + NADP+ <=> Oxalosuccinate + NADPH + H+ (R01899, EC 1.1.1.42). Catalysed by isocitrate dehydrogenase: icd (R0135_02625), R0135_04930. Then: Oxalosuccinate <=> 2-Oxoglutarate + CO2 (R00268, EC 1.1.1.42). Catalysed by isocitrate dehydrogenase: icd, R0135_04930. Alternatively: Isocitrate + NADP+ <=> 2-Oxoglutarate + CO2 + NADPH + H+ (R00267, EC 1.1.1.42). Catalysed by isocitrate dehydrogenase: icd, R0135_04930.
Step 4: 2-Oxoglutarate + Enzyme N6-(lipoyl)lysine => [Dihydrolipoyllysine-residue succinyltransferase] S-succinyldihydrolipoyllysine. 2-Oxoglutarate + Thiamin diphosphate <=> 3-Carboxy-1-hydroxypropyl-ThPP + CO2 (R00621, EC 1.2.4.2). Catalysed by 2-oxoglutarate dehydrogenase E1 component: R0135_02260. Then: 3-Carboxy-1-hydroxypropyl-ThPP + Enzyme N6-(lipoyl)lysine <=> [Dihydrolipoyllysine-residue succinyltransferase] S-succinyldihydrolipoyllysine + Thiamin diphosphate (R03316, EC 1.2.4.2). Catalysed by 2-oxoglutarate dehydrogenase E1 component: R0135_02260. Alternatively: 2-Oxoglutarate + Enzyme N6-(lipoyl)lysine <=> [Dihydrolipoyllysine-residue succinyltransferase] S-succinyldihydrolipoyllysine + CO2 (R01700, EC 1.2.4.2). Catalysed by 2-oxoglutarate dehydrogenase E1 component: R0135_02260.
Step 5: [Dihydrolipoyllysine-residue succinyltransferase] S-succinyldihydrolipoyllysine <=> Succinyl-CoA + Enzyme N6-(dihydrolipoyl)lysine. Succinyl-CoA + Enzyme N6-(dihydrolipoyl)lysine <=> CoA + [Dihydrolipoyllysine-residue succinyltransferase] S-succinyldihydrolipoyllysine (R02570, EC 2.3.1.61). Catalysed by 2-oxoglutarate dehydrogenase E2 component (dihydrolipoamide succinyltransferase): odhB (R0135_02265).
Step 6: Enzyme N6-(dihydrolipoyl)lysine <=> Enzyme N6-(lipoyl)lysine. Enzyme N6-(dihydrolipoyl)lysine + NAD+ <=> Enzyme N6-(lipoyl)lysine + NADH + H+ (R07618, EC 1.8.1.4). Catalysed by dihydrolipoyl dehydrogenase: lpdA (R0135_02270).
Alternative to steps 4-5: 2-Oxoglutarate <=> Succinyl-CoA. 2 Reduced ferredoxin + Succinyl-CoA + CO2 + 2 H+ <=> 2 Oxidized ferredoxin + 2-Oxoglutarate + CoA (R01197, EC 1.2.7.11, 1.2.7.3). Catalysed by 2-oxoglutarate/2-oxoacid ferredoxin oxidoreductase subunit alpha: R0135_08105, R0135_10165; 2-oxoglutarate/2-oxoacid ferredoxin oxidoreductase subunit beta: R0135_08100, R0135_10160.
Step 7: Succinyl-CoA <=> Succinate. ATP + Succinate + CoA <=> ADP + Orthophosphate + Succinyl-CoA (R00405, EC 6.2.1.5). Catalysed by succinyl-CoA synthetase alpha subunit: sucD (R0135_02280); succinyl-CoA synthetase beta subunit: sucC (R0135_02275).
Step 8: Succinate <=> Fumarate. Quinone + Succinate <=> Hydroquinone + Fumarate (R02164, EC 1.3.5.1). Catalysed by succinate dehydrogenase flavoprotein subunit: R0135_08265; succinate dehydrogenase flavoprotein subunit: sdhA (R0135_02250); succinate dehydrogenase iron-sulfur subunit: R0135_02255; succinate dehydrogenase cytochrome b subunit: sdhC (R0135_02240); succinate dehydrogenase membrane anchor subunit: sdhD (R0135_02245); succinate dehydrogenase iron-sulfur subunit: R0135_08260; succinate dehydrogenase subunit C: R0135_08270.
Step 9: Fumarate <=> (S)-Malate. (S)-Malate <=> Fumarate + H2O (R01082, EC 4.2.1.2). Catalysed by fumarate hydratase, class I: R0135_16950.
Step 10: (S)-Malate <=> Oxaloacetate. (S)-Malate + NAD+ <=> Oxaloacetate + NADH + H+ (R00342, EC 1.1.1.37). Catalysed by malate dehydrogenase: R0135_02115.

Reaction sequence 2
Step 1: Pyruvate + Thiamin diphosphate => 2-(alpha-Hydroxyethyl)thiamine diphosphate. Pyruvate + Thiamin diphosphate <=> 2-(alpha-Hydroxyethyl)thiamine diphosphate + CO2 (R00014, EC 1.2.4.1). Catalysed by pyruvate dehydrogenase E1 component: aceE (R0135_16750).
Step 2: 2-(alpha-Hydroxyethyl)thiamine diphosphate + Enzyme N6-(lipoyl)lysine <=> [Dihydrolipoyllysine-residue acetyltransferase] S-acetyldihydrolipoyllysine + Thiamin diphosphate (R03270, EC 1.2.4.1). Catalysed by pyruvate dehydrogenase E1 component: aceE.
Step 3: [Dihydrolipoyllysine-residue acetyltransferase] S-acetyldihydrolipoyllysine <=> Acetyl-CoA + Enzyme N6-(dihydrolipoyl)lysine. Acetyl-CoA + Enzyme N6-(dihydrolipoyl)lysine <=> CoA + [Dihydrolipoyllysine-residue acetyltransferase] S-acetyldihydrolipoyllysine (R02569, EC 2.3.1.12). Catalysed by pyruvate dehydrogenase E2 component (dihydrolipoyllysine-residue acetyltransferase): aceF (R0135_16755).
Alternative to steps 1-3: Pyruvate => Acetyl-CoA. Pyruvate + CoA + NAD+ <=> Acetyl-CoA + CO2 + NADH + H+ (R00209, EC 1.2.1.104). Catalysed by pyruvate dehydrogenase E1 component: aceE; dihydrolipoyl dehydrogenase: lpdA; pyruvate dehydrogenase E2 component (dihydrolipoyllysine-residue acetyltransferase): aceF. Alternatively: 2 Reduced ferredoxin + Acetyl-CoA + CO2 + 2 H+ <=> 2 Oxidized ferredoxin + Pyruvate + CoA (R01196, EC 1.2.7.1, 1.2.7.11). Catalysed by 2-oxoglutarate/2-oxoacid ferredoxin oxidoreductase subunit alpha: R0135_08105, R0135_10165; 2-oxoglutarate/2-oxoacid ferredoxin oxidoreductase subunit beta: R0135_08100, R0135_10160; pyruvate-ferredoxin/flavodoxin oxidoreductase: nifJ (R0135_06250). Alternatively: Pyruvate + CoA + Oxidized flavodoxin <=> Acetyl-CoA + CO2 + Reduced flavodoxin (R10866, EC 1.2.8.1). Catalysed by pyruvate-ferredoxin/flavodoxin oxidoreductase: nifJ.
Step 4: Enzyme N6-(dihydrolipoyl)lysine <=> Enzyme N6-(lipoyl)lysine. Reaction R07618 (lpdA), as in step 6 of reaction sequence 1.

Further reactions
Oxaloacetate => Phosphoenolpyruvate. ATP + Oxaloacetate <=> ADP + Phosphoenolpyruvate + CO2 (R00341, EC 4.1.1.49). Catalysed by phosphoenolpyruvate carboxykinase (ATP): R0135_09500.

The pathway described above: Citrate cycle (TCA cycle) - Congregibacter variabilis
KEGG pathway cvb00020
Class: Metabolism > Carbohydrate metabolism

Modules complete in this genome
Citrate cycle, first carbon oxidation, oxaloacetate => 2-oxoglutarate (M00010)
Citrate cycle, second carbon oxidation, 2-oxoglutarate => oxaloacetate (M00011)
Citrate cycle (TCA cycle, Krebs cycle) (M00009)
Pyruvate oxidation, pyruvate => acetyl-CoA (M00307)
